L-valine biosynthesis in Pseudochrobactrum saccharolyticum

Class: Amino-acid biosynthesis. Proteins placed by automatic annotation (unreviewed entries).

Sub-pathway: L-valine from pyruvate
Step 1 of 4: acetolactate synthase (EC 2.2.1.6). Genes: HNQ68_002435 (A0A7W8ENV5), HNQ68_002434 (A0A7W8EQ07)
  2 pyruvate + H(+) = (2S)-2-acetolactate + CO2 [RHEA:25249]
Step 2 of 4: ketol-acid reductoisomerase (NADP(+)) (EC 1.1.1.86); ketol-acid reductoisomerase [NAD(P)(+)] (EC 1.1.1.383). Genes: ilvC (HNQ68_002428, A0A7W8AMJ6)
  (2R)-2,3-dihydroxy-3-methylbutanoate + NADP(+) = (2S)-2-acetolactate + NADPH + H(+) [RHEA:22068]
  (2R,3R)-2,3-dihydroxy-3-methylpentanoate + NADP(+) = (S)-2-ethyl-2-hydroxy-3-oxobutanoate + NADPH + H(+) [RHEA:13493]
Step 3 of 4: dihydroxy-acid dehydratase (EC 4.2.1.9). Genes: ilvD (HNQ68_000756, A0A7W8AH31)
  (2R)-2,3-dihydroxy-3-methylbutanoate = 3-methyl-2-oxobutanoate + H2O [RHEA:24809]
  (2R,3R)-2,3-dihydroxy-3-methylpentanoate = (S)-3-methyl-2-oxopentanoate + H2O [RHEA:27694]
